Organism: Lysinibacillus composti. Proteins placed by automatic annotation (unreviewed entries).

Member: mannonate dehydratase (EC 4.2.1.8). Genes: uxuA (EBB45_14870, A0A3N9UBA7)
  D-mannonate = 2-dehydro-3-deoxy-D-gluconate + H2O [RHEA:20097]

Pathway: pentose and glucuronate interconversion (carbohydrate metabolism) in Lysinibacillus composti.
